Zpz_sc02242.1.g00040.1.am.mkhc targets (part 3 of 9)
Zoysia pacifica, PlantRegMap

Genes with the motif in their promoter, continued:
Zpz_sc00314.1.g00100.1.sm.mkhc Zpz_sc00314.1.g00130.1.am.mk Zpz_sc00314.1.g00320.1.sm.mkhc Zpz_sc00314.1.g00360.1.sm.mkhc Zpz_sc00314.1.g00460.1.sm.mk Zpz_sc00314.1.g00470.1.am.mk Zpz_sc00314.1.g00480.1.am.mk Zpz_sc00314.1.g00490.1.sm.mk Zpz_sc00314.1.g00510.1.am.mk Zpz_sc00315.1.g00110.1.am.mk Zpz_sc00315.1.g00180.1.am.mkhc Zpz_sc00315.1.g00300.1.sm.mk Zpz_sc00315.1.g00400.1.sm.mkhc Zpz_sc00316.1.g00090.1.am.mk Zpz_sc00316.1.g00170.1.sm.mkhc Zpz_sc00316.1.g00310.1.am.mk Zpz_sc00316.1.g00380.1.sm.mk Zpz_sc00316.1.g00390.1.am.mk Zpz_sc00316.1.g00490.1.am.mk Zpz_sc00317.1.g00120.1.am.mk Zpz_sc00318.1.g00070.1.sm.mkhc Zpz_sc00318.1.g00260.1.am.mk Zpz_sc00318.1.g00280.1.sm.mkhc Zpz_sc00319.1.g00040.1.am.mkhc Zpz_sc00319.1.g00140.1.am.mk
Zpz_sc00319.1.g00170.1.sm.mkhc Zpz_sc00321.1.g00090.1.sm.mkhc Zpz_sc00321.1.g00120.1.am.mk Zpz_sc00321.1.g00140.1.sm.mk Zpz_sc00321.1.g00270.1.am.mk Zpz_sc00322.1.g00330.1.sm.mkhc Zpz_sc00322.1.g00390.1.sm.mkhc Zpz_sc00322.1.g00400.1.es.mkhc Zpz_sc00322.1.g00480.1.sm.mk Zpz_sc00323.1.g00040.1.am.mk Zpz_sc00323.1.g00140.1.am.mk Zpz_sc00324.1.g00030.1.am.mk Zpz_sc00324.1.g00150.1.am.mk Zpz_sc00325.1.g00010.1.am.mk Zpz_sc00325.1.g00040.1.sm.mk Zpz_sc00326.1.g00120.1.am.mk Zpz_sc00327.1.g00010.1.am.mk Zpz_sc00327.1.g00020.1.am.mk Zpz_sc00327.1.g00120.1.am.mk Zpz_sc00327.1.g00170.1.am.mk Zpz_sc00327.1.g00180.1.sm.mkhc Zpz_sc00327.1.g00220.1.sm.mkhc Zpz_sc00329.1.g00070.1.sm.mk Zpz_sc00329.1.g00100.1.am.mk Zpz_sc00329.1.g00120.1.am.mk
Zpz_sc00329.1.g00200.1.am.mk Zpz_sc00329.1.g00280.1.am.mk Zpz_sc00330.1.g00180.1.sm.mk Zpz_sc00331.1.g00070.1.sm.mkhc Zpz_sc00331.1.g00080.1.am.mk Zpz_sc00331.1.g00090.1.am.mk Zpz_sc00331.1.g00110.1.am.mk Zpz_sc00331.1.g00160.1.sm.mk Zpz_sc00332.1.g00110.1.am.mk Zpz_sc00332.1.g00150.1.am.mkhc Zpz_sc00333.1.g00130.1.am.mk Zpz_sc00334.1.g00060.1.am.mk Zpz_sc00334.1.g00110.1.sm.mkhc Zpz_sc00334.1.g00190.1.sm.mkhc Zpz_sc00334.1.g00200.1.am.mk Zpz_sc00334.1.g00240.1.am.mk Zpz_sc00334.1.g00290.1.am.mk Zpz_sc00334.1.g00300.1.am.mkhc Zpz_sc00334.1.g00330.1.am.mk Zpz_sc00334.1.g00340.1.am.mk Zpz_sc00336.1.g00110.1.sm.mkhc Zpz_sc00336.1.g00120.1.sm.mkhc Zpz_sc00336.1.g00170.1.sm.mk Zpz_sc00336.1.g00180.1.sm.mk Zpz_sc00336.1.g00270.1.sm.mk
Zpz_sc00337.1.g00160.1.am.mk Zpz_sc00337.1.g00230.1.am.mk Zpz_sc00337.1.g00240.1.am.mk Zpz_sc00337.1.g00250.1.am.mk Zpz_sc00337.1.g00270.1.am.mk Zpz_sc00337.1.g00280.1.am.mk Zpz_sc00337.1.g00320.1.sm.mk Zpz_sc00338.1.g00050.1.am.mk Zpz_sc00338.1.g00170.1.sm.mkhc Zpz_sc00338.1.g00310.1.am.mk Zpz_sc00339.1.g00030.1.sm.mkhc Zpz_sc00339.1.g00060.1.am.mkhc Zpz_sc00339.1.g00090.1.am.mk Zpz_sc00339.1.g00120.1.sm.mkhc Zpz_sc00339.1.g00260.1.sm.mk Zpz_sc00340.1.g00010.1.sm.mkhc Zpz_sc00340.1.g00020.1.am.mk Zpz_sc00340.1.g00060.1.am.mk Zpz_sc00340.1.g00070.1.sm.mk Zpz_sc00340.1.g00100.1.sm.mk Zpz_sc00340.1.g00120.1.sm.mk Zpz_sc00341.1.g00070.1.sm.mkhc Zpz_sc00341.1.g00150.1.am.mk Zpz_sc00341.1.g00240.1.am.mk Zpz_sc00341.1.g00310.1.am.mk
Zpz_sc00341.1.g00370.1.am.mk Zpz_sc00341.1.g00390.1.sm.mkhc Zpz_sc00341.1.g00420.1.sm.mkhc Zpz_sc00341.1.g00450.1.am.mk Zpz_sc00342.1.g00010.1.am.mk Zpz_sc00342.1.g00130.1.am.mk Zpz_sc00343.1.g00050.1.am.mk Zpz_sc00344.1.g00040.1.am.mk Zpz_sc00344.1.g00210.1.sm.mkhc Zpz_sc00344.1.g00380.1.am.mk Zpz_sc00345.1.g00040.1.am.mk Zpz_sc00345.1.g00060.1.am.mk Zpz_sc00345.1.g00080.1.sm.mk Zpz_sc00345.1.g00090.1.sm.mkhc Zpz_sc00345.1.g00240.1.sm.mk Zpz_sc00346.1.g00070.1.sm.mk Zpz_sc00346.1.g00090.1.sm.mkhc Zpz_sc00346.1.g00230.1.am.mk Zpz_sc00346.1.g00310.1.am.mkhc Zpz_sc00346.1.g00530.1.sm.mk Zpz_sc00346.1.g00540.1.am.mk Zpz_sc00347.1.g00060.1.sm.mk Zpz_sc00347.1.g00270.1.am.mk Zpz_sc00347.1.g00290.1.sm.mkhc Zpz_sc00348.1.g00060.1.am.mk
Zpz_sc00349.1.g00040.1.am.mk Zpz_sc00349.1.g00190.1.sm.mk Zpz_sc00349.1.g00280.1.sm.mkhc Zpz_sc00349.1.g00320.1.am.mk Zpz_sc00350.1.g00090.1.sm.mkhc Zpz_sc00350.1.g00120.1.sm.mk Zpz_sc00350.1.g00200.1.am.mk Zpz_sc00350.1.g00320.1.am.mk Zpz_sc00350.1.g00380.1.sm.mkhc Zpz_sc00351.1.g00150.1.sm.mk Zpz_sc00351.1.g00170.1.sm.mk Zpz_sc00351.1.g00180.1.am.mk Zpz_sc00351.1.g00290.1.sm.mk Zpz_sc00352.1.g00160.1.sm.mk Zpz_sc00352.1.g00170.1.am.mk Zpz_sc00353.1.g00010.1.am.mk Zpz_sc00353.1.g00080.1.am.mk Zpz_sc00354.1.g00020.1.am.mk Zpz_sc00354.1.g00040.1.es.mkhc Zpz_sc00354.1.g00140.1.am.mk Zpz_sc00354.1.g00150.1.sm.mk Zpz_sc00355.1.g00040.1.am.mk Zpz_sc00355.1.g00080.1.sm.mkhc Zpz_sc00355.1.g00140.1.sm.mkhc Zpz_sc00355.1.g00190.1.sm.mk
Zpz_sc00355.1.g00210.1.sm.mk Zpz_sc00355.1.g00230.1.am.mk Zpz_sc00355.1.g00270.1.sm.mkhc Zpz_sc00355.1.g00340.1.am.mkhc Zpz_sc00356.1.g00050.1.am.mk Zpz_sc00356.1.g00350.1.sm.mkhc Zpz_sc00357.1.g00070.1.am.mk Zpz_sc00357.1.g00170.1.sm.mk Zpz_sc00357.1.g00180.1.am.mk Zpz_sc00357.1.g00230.1.sm.mk Zpz_sc00357.1.g00260.1.am.mk Zpz_sc00357.1.g00290.1.am.mkhc Zpz_sc00358.1.g00250.1.sm.mkhc Zpz_sc00358.1.g00320.1.sm.mk Zpz_sc00358.1.g00360.1.am.mk Zpz_sc00358.1.g00430.1.sm.mkhc Zpz_sc00359.1.g00010.1.am.mk Zpz_sc00359.1.g00130.1.am.mk Zpz_sc00359.1.g00160.1.sm.mkhc Zpz_sc00359.1.g00230.1.am.mk Zpz_sc00360.1.g00030.1.am.mk Zpz_sc00360.1.g00090.1.am.mkhc Zpz_sc00360.1.g00180.1.sm.mkhc Zpz_sc00360.1.g00220.1.am.mk Zpz_sc00360.1.g00240.1.sm.mk
Zpz_sc00360.1.g00320.1.am.mk Zpz_sc00362.1.g00180.1.am.mk Zpz_sc00362.1.g00190.1.am.mk Zpz_sc00363.1.g00100.1.sm.mkhc Zpz_sc00363.1.g00110.1.am.mk Zpz_sc00363.1.g00150.1.sm.mkhc Zpz_sc00363.1.g00350.1.am.mk Zpz_sc00363.1.g00380.1.sm.mkhc Zpz_sc00363.1.g00390.1.sm.mk Zpz_sc00363.1.g00460.1.am.mk Zpz_sc00364.1.g00060.1.sm.mk Zpz_sc00364.1.g00150.1.sm.mk Zpz_sc00364.1.g00170.1.sm.mkhc Zpz_sc00365.1.g00040.1.sm.mkhc Zpz_sc00365.1.g00180.1.sm.mkhc Zpz_sc00365.1.g00290.1.am.mk Zpz_sc00366.1.g00380.1.sm.mkhc Zpz_sc00368.1.g00010.1.am.mk Zpz_sc00368.1.g00020.1.sm.mkhc Zpz_sc00368.1.g00050.1.am.mk Zpz_sc00368.1.g00110.1.am.mk Zpz_sc00368.1.g00140.1.sm.mk Zpz_sc00368.1.g00200.1.am.mk Zpz_sc00368.1.g00220.1.am.mk Zpz_sc00368.1.g00240.1.sm.mkhc
Zpz_sc00368.1.g00250.1.sm.mk Zpz_sc00368.1.g00260.1.sm.mkhc Zpz_sc00368.1.g00380.1.sm.mkhc Zpz_sc00369.1.g00090.1.am.mk Zpz_sc00369.1.g00180.1.am.mkhc Zpz_sc00370.1.g00150.1.am.mk Zpz_sc00370.1.g00260.1.am.mk Zpz_sc00370.1.g00290.1.sm.mkhc Zpz_sc00371.1.g00070.1.am.mkhc Zpz_sc00371.1.g00100.1.sm.mk Zpz_sc00371.1.g00110.1.sm.mkhc Zpz_sc00371.1.g00300.1.sm.mk Zpz_sc00371.1.g00360.1.am.mk Zpz_sc00372.1.g00030.1.sm.mkhc Zpz_sc00372.1.g00050.1.am.mk Zpz_sc00372.1.g00090.1.sm.mkhc Zpz_sc00372.1.g00100.1.sm.mk Zpz_sc00372.1.g00160.1.sm.mk Zpz_sc00372.1.g00240.1.sm.mkhc Zpz_sc00372.1.g00250.1.es.mkhc Zpz_sc00372.1.g00260.1.sm.mkhc Zpz_sc00372.1.g00310.1.am.mkhc Zpz_sc00372.1.g00340.1.am.mk Zpz_sc00372.1.g00460.1.sm.mk Zpz_sc00372.1.g00480.1.sm.mk
Zpz_sc00373.1.g00120.1.sm.mkhc Zpz_sc00373.1.g00130.1.sm.mk Zpz_sc00373.1.g00220.1.am.mk Zpz_sc00373.1.g00280.1.sm.mk Zpz_sc00373.1.g00310.1.sm.mkhc Zpz_sc00374.1.g00100.1.sm.mk Zpz_sc00374.1.g00170.1.am.mk Zpz_sc00375.1.g00070.1.am.mk Zpz_sc00375.1.g00150.1.sm.mkhc Zpz_sc00375.1.g00190.1.am.mk Zpz_sc00375.1.g00450.1.sm.mk Zpz_sc00375.1.g00500.1.sm.mk Zpz_sc00377.1.g00010.1.am.mk Zpz_sc00377.1.g00030.1.sm.mkhc Zpz_sc00377.1.g00040.1.sm.mk Zpz_sc00378.1.g00140.1.am.mk Zpz_sc00378.1.g00170.1.sm.mkhc Zpz_sc00378.1.g00190.1.sm.mkhc Zpz_sc00378.1.g00240.1.am.mk Zpz_sc00379.1.g00090.1.sm.mkhc Zpz_sc00379.1.g00380.1.sm.mkhc Zpz_sc00380.1.g00060.1.sm.mk Zpz_sc00380.1.g00110.1.am.mk Zpz_sc00380.1.g00120.1.am.mkhc Zpz_sc00380.1.g00160.1.es.mkhc
Zpz_sc00380.1.g00170.1.am.mk Zpz_sc00381.1.g00040.1.sm.mkhc Zpz_sc00381.1.g00060.1.am.mk Zpz_sc00382.1.g00050.1.sm.mkhc Zpz_sc00382.1.g00060.1.sm.mk Zpz_sc00382.1.g00070.1.sm.mkhc Zpz_sc00382.1.g00110.1.sm.mkhc Zpz_sc00382.1.g00120.1.sm.mkhc Zpz_sc00382.1.g00140.1.sm.mk Zpz_sc00382.1.g00170.1.sm.mkhc Zpz_sc00382.1.g00320.1.sm.mkhc Zpz_sc00382.1.g00330.1.sm.mk Zpz_sc00382.1.g00400.1.sm.mkhc Zpz_sc00382.1.g00420.1.sm.mkhc Zpz_sc00382.1.g00430.1.am.mk Zpz_sc00382.1.g00440.1.sm.mk Zpz_sc00384.1.g00030.1.am.mk Zpz_sc00385.1.g00090.1.am.mkhc Zpz_sc00385.1.g00150.1.am.mk Zpz_sc00385.1.g00460.1.sm.mkhc Zpz_sc00385.1.g00570.1.sm.mk Zpz_sc00386.1.g00040.1.am.mk Zpz_sc00386.1.g00090.1.am.mk Zpz_sc00386.1.g00150.1.am.mk Zpz_sc00386.1.g00160.1.sm.mk
Zpz_sc00387.1.g00020.1.sm.mkhc Zpz_sc00387.1.g00050.1.am.mk Zpz_sc00388.1.g00070.1.am.mk Zpz_sc00389.1.g00020.1.am.mk Zpz_sc00389.1.g00030.1.sm.mk Zpz_sc00389.1.g00070.1.sm.mk Zpz_sc00389.1.g00080.1.sm.mk Zpz_sc00389.1.g00100.1.am.mk Zpz_sc00389.1.g00130.1.am.mk Zpz_sc00389.1.g00400.1.sm.mk Zpz_sc00389.1.g00430.1.sm.mk Zpz_sc00390.1.g00060.1.am.mk Zpz_sc00390.1.g00210.1.am.mk Zpz_sc00391.1.g00050.1.sm.mk Zpz_sc00391.1.g00110.1.am.mk Zpz_sc00391.1.g00120.1.sm.mkhc Zpz_sc00391.1.g00160.1.sm.mk Zpz_sc00391.1.g00290.1.sm.mkhc Zpz_sc00391.1.g00370.1.sm.mkhc Zpz_sc00391.1.g00380.1.sm.mk Zpz_sc00392.1.g00040.1.am.mk Zpz_sc00393.1.g00200.1.sm.mk Zpz_sc00393.1.g00270.1.am.mk Zpz_sc00393.1.g00280.1.am.mk Zpz_sc00394.1.g00080.1.sm.mkhc
Zpz_sc00395.1.g00120.1.sm.mkhc Zpz_sc00395.1.g00190.1.sm.mkhc Zpz_sc00395.1.g00200.1.sm.mk Zpz_sc00396.1.g00030.1.am.mk Zpz_sc00396.1.g00090.1.am.mk Zpz_sc00396.1.g00100.1.am.mk Zpz_sc00396.1.g00140.1.am.mk Zpz_sc00397.1.g00050.1.am.mk Zpz_sc00397.1.g00110.1.sm.mk Zpz_sc00397.1.g00190.1.sm.mk Zpz_sc00398.1.g00110.1.am.mk Zpz_sc00398.1.g00130.1.am.mk Zpz_sc00398.1.g00240.1.am.mkhc Zpz_sc00398.1.g00250.1.sm.mkhc Zpz_sc00398.1.g00260.1.sm.mk Zpz_sc00398.1.g00360.1.sm.mk Zpz_sc00398.1.g00370.1.am.mkhc Zpz_sc00399.1.g00170.1.am.mk Zpz_sc00399.1.g00230.1.es.mkhc Zpz_sc00399.1.g00240.1.sm.mkhc Zpz_sc00399.1.g00280.1.am.mk Zpz_sc00399.1.g00290.1.am.mk Zpz_sc00400.1.g00140.1.sm.mk Zpz_sc00401.1.g00020.1.sm.mk Zpz_sc00401.1.g00100.1.sm.mk
Zpz_sc00401.1.g00110.1.sm.mkhc Zpz_sc00401.1.g00140.1.am.mk Zpz_sc00403.1.g00100.1.sm.mk Zpz_sc00403.1.g00210.1.sm.mkhc Zpz_sc00403.1.g00250.1.am.mk Zpz_sc00403.1.g00260.1.am.mk Zpz_sc00403.1.g00350.1.sm.mk Zpz_sc00404.1.g00170.1.es.mkhc Zpz_sc00405.1.g00020.1.am.mk Zpz_sc00405.1.g00160.1.am.mk Zpz_sc00405.1.g00170.1.am.mk Zpz_sc00405.1.g00180.1.sm.mkhc Zpz_sc00405.1.g00190.1.sm.mk Zpz_sc00405.1.g00210.1.sm.mk Zpz_sc00406.1.g00130.1.sm.mkhc Zpz_sc00406.1.g00300.1.sm.mkhc Zpz_sc00406.1.g00330.1.am.mkhc Zpz_sc00406.1.g00340.1.sm.mkhc Zpz_sc00407.1.g00250.1.sm.mkhc Zpz_sc00408.1.g00050.1.am.mk Zpz_sc00409.1.g00080.1.sm.mkhc Zpz_sc00410.1.g00060.1.am.mk Zpz_sc00410.1.g00300.1.am.mk Zpz_sc00410.1.g00310.1.am.mkhc Zpz_sc00411.1.g00180.1.es.mkhc
Zpz_sc00411.1.g00260.1.sm.mkhc Zpz_sc00411.1.g00280.1.sm.mkhc Zpz_sc00411.1.g00320.1.sm.mkhc Zpz_sc00412.1.g00030.1.am.mk Zpz_sc00412.1.g00110.1.am.mk Zpz_sc00412.1.g00130.1.am.mk Zpz_sc00412.1.g00140.1.am.mk Zpz_sc00412.1.g00230.1.sm.mkhc Zpz_sc00412.1.g00250.1.am.mkhc Zpz_sc00412.1.g00270.1.sm.mkhc Zpz_sc00412.1.g00340.1.sm.mkhc Zpz_sc00412.1.g00350.1.am.mk Zpz_sc00412.1.g00370.1.sm.mkhc Zpz_sc00413.1.g00020.1.sm.mkhc Zpz_sc00413.1.g00040.1.sm.mk Zpz_sc00413.1.g00120.1.sm.mk Zpz_sc00414.1.g00040.1.am.mk Zpz_sc00414.1.g00400.1.am.mk Zpz_sc00415.1.g00010.1.am.mk Zpz_sc00415.1.g00040.1.sm.mk Zpz_sc00416.1.g00150.1.am.mk Zpz_sc00416.1.g00180.1.am.mkhc Zpz_sc00416.1.g00190.1.sm.mk Zpz_sc00416.1.g00200.1.sm.mk Zpz_sc00416.1.g00210.1.sm.mk
Zpz_sc00418.1.g00040.1.sm.mkhc Zpz_sc00418.1.g00070.1.am.mkhc Zpz_sc00418.1.g00130.1.sm.mk Zpz_sc00418.1.g00170.1.sm.mk Zpz_sc00418.1.g00200.1.am.mkhc Zpz_sc00418.1.g00240.1.am.mkhc Zpz_sc00418.1.g00280.1.am.mkhc Zpz_sc00418.1.g00310.1.sm.mk Zpz_sc00418.1.g00380.1.sm.mk Zpz_sc00419.1.g00170.1.sm.mk Zpz_sc00420.1.g00040.1.am.mk Zpz_sc00420.1.g00140.1.am.mk Zpz_sc00420.1.g00160.1.am.mk Zpz_sc00420.1.g00170.1.am.mk Zpz_sc00420.1.g00240.1.am.mk Zpz_sc00421.1.g00020.1.sm.mk Zpz_sc00421.1.g00250.1.am.mk Zpz_sc00421.1.g00340.1.sm.mkhc Zpz_sc00421.1.g00390.1.sm.mkhc Zpz_sc00421.1.g00400.1.sm.mkhc Zpz_sc00421.1.g00410.1.sm.mk Zpz_sc00422.1.g00080.1.sm.mkhc Zpz_sc00422.1.g00190.1.am.mk Zpz_sc00422.1.g00250.1.sm.mk Zpz_sc00423.1.g00100.1.am.mk
Zpz_sc00423.1.g00110.1.am.mk Zpz_sc00423.1.g00190.1.sm.mk Zpz_sc00423.1.g00250.1.am.mk Zpz_sc00423.1.g00340.1.am.mk Zpz_sc00424.1.g00020.1.am.mk Zpz_sc00424.1.g00070.1.am.mk Zpz_sc00424.1.g00080.1.am.mk Zpz_sc00424.1.g00090.1.sm.mk Zpz_sc00425.1.g00100.1.am.mk Zpz_sc00425.1.g00110.1.am.mk Zpz_sc00425.1.g00190.1.am.mk Zpz_sc00425.1.g00260.1.sm.mkhc Zpz_sc00425.1.g00280.1.am.mk Zpz_sc00425.1.g00350.1.am.mk Zpz_sc00426.1.g00060.1.am.mk Zpz_sc00426.1.g00120.1.am.mkhc Zpz_sc00426.1.g00180.1.am.mk Zpz_sc00426.1.g00230.1.sm.mk Zpz_sc00426.1.g00240.1.sm.mk Zpz_sc00426.1.g00260.1.am.mk Zpz_sc00426.1.g00290.1.sm.mk Zpz_sc00427.1.g00100.1.am.mk Zpz_sc00428.1.g00050.1.sm.mkhc Zpz_sc00428.1.g00070.1.am.mk Zpz_sc00429.1.g00030.1.am.mk
Zpz_sc00429.1.g00040.1.sm.mkhc Zpz_sc00429.1.g00070.1.sm.mkhc Zpz_sc00429.1.g00100.1.sm.mk Zpz_sc00429.1.g00180.1.am.mk Zpz_sc00429.1.g00190.1.sm.mk Zpz_sc00431.1.g00010.1.am.mk Zpz_sc00431.1.g00130.1.am.mk Zpz_sc00431.1.g00150.1.sm.mk Zpz_sc00432.1.g00120.1.am.mk Zpz_sc00433.1.g00070.1.am.mk Zpz_sc00433.1.g00280.1.sm.mkhc Zpz_sc00434.1.g00220.1.am.mkhc Zpz_sc00434.1.g00270.1.am.mk Zpz_sc00434.1.g00300.1.sm.mkhc Zpz_sc00435.1.g00080.1.am.mk Zpz_sc00435.1.g00110.1.am.mk Zpz_sc00435.1.g00350.1.am.mkhc Zpz_sc00435.1.g00390.1.sm.mkhc Zpz_sc00436.1.g00040.1.am.mk Zpz_sc00436.1.g00120.1.sm.mk Zpz_sc00436.1.g00130.1.am.mk Zpz_sc00437.1.g00050.1.sm.mkhc Zpz_sc00437.1.g00140.1.am.mk Zpz_sc00437.1.g00250.1.am.mk Zpz_sc00438.1.g00020.1.sm.mk
Zpz_sc00438.1.g00050.1.am.mk Zpz_sc00438.1.g00080.1.am.mk Zpz_sc00438.1.g00090.1.sm.mkhc Zpz_sc00438.1.g00170.1.sm.mkhc Zpz_sc00438.1.g00220.1.am.mk Zpz_sc00438.1.g00230.1.sm.mkhc Zpz_sc00438.1.g00300.1.am.mk Zpz_sc00438.1.g00380.1.sm.mkhc Zpz_sc00439.1.g00070.1.sm.mk Zpz_sc00441.1.g00080.1.es.mkhc Zpz_sc00441.1.g00100.1.am.mk Zpz_sc00442.1.g00020.1.sm.mk Zpz_sc00443.1.g00050.1.sm.mkhc Zpz_sc00443.1.g00100.1.sm.mkhc Zpz_sc00443.1.g00150.1.sm.mkhc Zpz_sc00443.1.g00160.1.sm.mkhc Zpz_sc00443.1.g00180.1.am.mk Zpz_sc00443.1.g00210.1.sm.mk Zpz_sc00443.1.g00360.1.am.mk Zpz_sc00443.1.g00380.1.sm.mk Zpz_sc00444.1.g00070.1.am.mk Zpz_sc00444.1.g00160.1.sm.mk Zpz_sc00444.1.g00250.1.sm.mk Zpz_sc00445.1.g00030.1.am.mk Zpz_sc00445.1.g00040.1.sm.mk
Zpz_sc00445.1.g00070.1.sm.mkhc Zpz_sc00445.1.g00200.1.sm.mkhc Zpz_sc00445.1.g00370.1.am.mk Zpz_sc00446.1.g00030.1.am.mk Zpz_sc00446.1.g00050.1.am.mk Zpz_sc00446.1.g00210.1.am.mk Zpz_sc00448.1.g00030.1.am.mkhc Zpz_sc00448.1.g00060.1.sm.mk Zpz_sc00448.1.g00170.1.am.mkhc Zpz_sc00448.1.g00200.1.sm.mkhc Zpz_sc00449.1.g00090.1.am.mk Zpz_sc00450.1.g00050.1.sm.mk Zpz_sc00451.1.g00080.1.am.mk Zpz_sc00452.1.g00070.1.sm.mkhc Zpz_sc00452.1.g00120.1.sm.mk Zpz_sc00452.1.g00240.1.am.mk Zpz_sc00452.1.g00290.1.sm.mk Zpz_sc00452.1.g00310.1.sm.mkhc Zpz_sc00452.1.g00320.1.am.mk Zpz_sc00452.1.g00330.1.sm.mk Zpz_sc00453.1.g00010.1.am.mk Zpz_sc00453.1.g00020.1.sm.mk Zpz_sc00453.1.g00110.1.am.mkhc Zpz_sc00453.1.g00130.1.sm.mkhc Zpz_sc00453.1.g00240.1.sm.mkhc
Zpz_sc00453.1.g00260.1.am.mkhc Zpz_sc00454.1.g00050.1.sm.mk Zpz_sc00454.1.g00110.1.am.mk Zpz_sc00454.1.g00140.1.sm.mkhc Zpz_sc00455.1.g00040.1.sm.mk Zpz_sc00455.1.g00080.1.am.mk Zpz_sc00455.1.g00120.1.am.mk Zpz_sc00456.1.g00050.1.am.mk Zpz_sc00457.1.g00030.1.sm.mkhc Zpz_sc00457.1.g00090.1.sm.mk Zpz_sc00458.1.g00010.1.am.mk Zpz_sc00458.1.g00100.1.sm.mkhc Zpz_sc00459.1.g00100.1.sm.mkhc Zpz_sc00459.1.g00170.1.sm.mkhc Zpz_sc00459.1.g00250.1.sm.mk Zpz_sc00459.1.g00320.1.am.mk Zpz_sc00460.1.g00090.1.am.mk Zpz_sc00460.1.g00170.1.sm.mk Zpz_sc00460.1.g00190.1.am.mk Zpz_sc00460.1.g00260.1.am.mk Zpz_sc00461.1.g00170.1.am.mk Zpz_sc00461.1.g00180.1.am.mk Zpz_sc00462.1.g00070.1.am.mkhc Zpz_sc00462.1.g00120.1.am.mk Zpz_sc00462.1.g00190.1.am.mk
Zpz_sc00463.1.g00160.1.sm.mk Zpz_sc00464.1.g00020.1.sm.mk Zpz_sc00464.1.g00050.1.sm.mkhc Zpz_sc00464.1.g00130.1.sm.mk Zpz_sc00464.1.g00180.1.am.mk Zpz_sc00466.1.g00010.1.sm.mk Zpz_sc00466.1.g00020.1.sm.mkhc Zpz_sc00466.1.g00030.1.am.mk Zpz_sc00466.1.g00040.1.es.mkhc Zpz_sc00466.1.g00060.1.sm.mkhc Zpz_sc00466.1.g00120.1.sm.mk Zpz_sc00466.1.g00130.1.sm.mk Zpz_sc00466.1.g00140.1.sm.mkhc Zpz_sc00466.1.g00240.1.am.mk Zpz_sc00466.1.g00250.1.am.mk Zpz_sc00466.1.g00260.1.sm.mkhc Zpz_sc00466.1.g00270.1.sm.mk Zpz_sc00466.1.g00290.1.sm.mk Zpz_sc00466.1.g00300.1.am.mk Zpz_sc00466.1.g00310.1.am.mk Zpz_sc00466.1.g00320.1.sm.mk Zpz_sc00468.1.g00050.1.am.mkhc Zpz_sc00468.1.g00060.1.am.mk Zpz_sc00468.1.g00070.1.am.mk Zpz_sc00468.1.g00110.1.sm.mkhc
Zpz_sc00468.1.g00130.1.am.mkhc Zpz_sc00468.1.g00210.1.sm.mk Zpz_sc00469.1.g00020.1.am.mk Zpz_sc00469.1.g00150.1.am.mk Zpz_sc00469.1.g00160.1.am.mk Zpz_sc00470.1.g00120.1.am.mk Zpz_sc00470.1.g00170.1.am.mk Zpz_sc00470.1.g00280.1.sm.mk Zpz_sc00470.1.g00320.1.sm.mkhc Zpz_sc00470.1.g00350.1.sm.mkhc Zpz_sc00470.1.g00360.1.sm.mkhc Zpz_sc00471.1.g00070.1.sm.mkhc Zpz_sc00471.1.g00350.1.sm.mk Zpz_sc00472.1.g00100.1.sm.mkhc Zpz_sc00472.1.g00180.1.sm.mkhc Zpz_sc00472.1.g00380.1.am.mk Zpz_sc00472.1.g00390.1.am.mk Zpz_sc00473.1.g00010.1.sm.mk Zpz_sc00475.1.g00090.1.sm.mk Zpz_sc00475.1.g00140.1.am.mk Zpz_sc00475.1.g00150.1.sm.mkhc Zpz_sc00475.1.g00230.1.am.mk Zpz_sc00475.1.g00320.1.sm.mk Zpz_sc00476.1.g00170.1.sm.mk Zpz_sc00476.1.g00200.1.am.mk
Zpz_sc00476.1.g00260.1.sm.mkhc Zpz_sc00476.1.g00270.1.am.mk Zpz_sc00476.1.g00280.1.am.mkhc Zpz_sc00476.1.g00310.1.sm.mk Zpz_sc00476.1.g00320.1.sm.mkhc Zpz_sc00477.1.g00100.1.sm.mkhc Zpz_sc00478.1.g00060.1.am.mk Zpz_sc00478.1.g00070.1.am.mk Zpz_sc00479.1.g00170.1.sm.mk Zpz_sc00480.1.g00050.1.am.mk Zpz_sc00480.1.g00160.1.am.mk Zpz_sc00481.1.g00030.1.am.mk Zpz_sc00481.1.g00070.1.sm.mk Zpz_sc00481.1.g00090.1.sm.mk Zpz_sc00481.1.g00140.1.am.mkhc Zpz_sc00481.1.g00180.1.sm.mk Zpz_sc00481.1.g00210.1.sm.mk Zpz_sc00481.1.g00230.1.am.mkhc Zpz_sc00481.1.g00300.1.am.mk Zpz_sc00481.1.g00360.1.am.mk Zpz_sc00481.1.g00370.1.am.mk Zpz_sc00483.1.g00250.1.am.mk Zpz_sc00483.1.g00260.1.am.mkhc Zpz_sc00483.1.g00290.1.sm.mkhc Zpz_sc00483.1.g00450.1.sm.mkhc
Zpz_sc00483.1.g00460.1.am.mk Zpz_sc00484.1.g00020.1.am.mk Zpz_sc00484.1.g00050.1.am.mk Zpz_sc00485.1.g00030.1.am.mk Zpz_sc00485.1.g00130.1.am.mk Zpz_sc00485.1.g00220.1.am.mk Zpz_sc00485.1.g00250.1.am.mk Zpz_sc00485.1.g00270.1.sm.mkhc Zpz_sc00486.1.g00230.1.am.mkhc Zpz_sc00486.1.g00240.1.am.mk Zpz_sc00486.1.g00320.1.sm.mk Zpz_sc00486.1.g00340.1.am.mk Zpz_sc00487.1.g00050.1.am.mk Zpz_sc00487.1.g00100.1.am.mk Zpz_sc00487.1.g00140.1.am.mk Zpz_sc00488.1.g00090.1.am.mk Zpz_sc00490.1.g00120.1.am.mk Zpz_sc00491.1.g00210.1.am.mk Zpz_sc00491.1.g00290.1.sm.mk Zpz_sc00491.1.g00390.1.sm.mkhc Zpz_sc00492.1.g00130.1.sm.mk Zpz_sc00492.1.g00190.1.sm.mk Zpz_sc00494.1.g00010.1.sm.mk Zpz_sc00495.1.g00240.1.am.mk Zpz_sc00495.1.g00250.1.am.mk
Zpz_sc00495.1.g00420.1.am.mk Zpz_sc00495.1.g00470.1.am.mk Zpz_sc00495.1.g00480.1.sm.mkhc Zpz_sc00496.1.g00020.1.sm.mkhc Zpz_sc00496.1.g00050.1.sm.mk Zpz_sc00496.1.g00100.1.am.mk Zpz_sc00496.1.g00200.1.am.mk Zpz_sc00496.1.g00240.1.am.mk Zpz_sc00496.1.g00250.1.sm.mkhc Zpz_sc00496.1.g00260.1.sm.mkhc Zpz_sc00497.1.g00120.1.sm.mkhc Zpz_sc00497.1.g00160.1.am.mk Zpz_sc00498.1.g00080.1.am.mkhc Zpz_sc00499.1.g00180.1.am.mk Zpz_sc00499.1.g00250.1.am.mkhc Zpz_sc00500.1.g00120.1.am.mk Zpz_sc00501.1.g00060.1.am.mkhc Zpz_sc00501.1.g00160.1.am.mkhc Zpz_sc00501.1.g00270.1.sm.mkhc Zpz_sc00501.1.g00330.1.am.mk Zpz_sc00502.1.g00080.1.am.mk Zpz_sc00502.1.g00090.1.am.mk Zpz_sc00502.1.g00160.1.am.mk Zpz_sc00502.1.g00170.1.sm.mk Zpz_sc00503.1.g00030.1.am.mk
Zpz_sc00504.1.g00060.1.am.mk Zpz_sc00505.1.g00010.1.am.mk Zpz_sc00505.1.g00020.1.am.mk Zpz_sc00505.1.g00170.1.am.mk Zpz_sc00507.1.g00070.1.sm.mk Zpz_sc00509.1.g00020.1.sm.mk Zpz_sc00509.1.g00180.1.sm.mkhc Zpz_sc00509.1.g00230.1.am.mk Zpz_sc00509.1.g00290.1.sm.mkhc Zpz_sc00509.1.g00300.1.sm.mkhc Zpz_sc00509.1.g00320.1.am.mk Zpz_sc00510.1.g00040.1.sm.mk Zpz_sc00511.1.g00060.1.am.mk Zpz_sc00511.1.g00210.1.am.mk Zpz_sc00511.1.g00270.1.sm.mk Zpz_sc00511.1.g00280.1.sm.mkhc Zpz_sc00511.1.g00300.1.sm.mk Zpz_sc00512.1.g00060.1.am.mk Zpz_sc00512.1.g00150.1.am.mk Zpz_sc00514.1.g00190.1.am.mk Zpz_sc00514.1.g00210.1.sm.mkhc Zpz_sc00515.1.g00090.1.am.mk Zpz_sc00515.1.g00120.1.sm.mkhc Zpz_sc00515.1.g00130.1.am.mk Zpz_sc00516.1.g00060.1.am.mk
Zpz_sc00516.1.g00110.1.am.mk Zpz_sc00516.1.g00170.1.am.mk Zpz_sc00517.1.g00010.1.sm.mkhc Zpz_sc00517.1.g00120.1.am.mk Zpz_sc00517.1.g00280.1.sm.mkhc Zpz_sc00517.1.g00300.1.sm.mk Zpz_sc00517.1.g00310.1.am.mk Zpz_sc00517.1.g00340.1.am.mk Zpz_sc00517.1.g00350.1.sm.mk Zpz_sc00518.1.g00100.1.am.mkhc Zpz_sc00518.1.g00210.1.sm.mk Zpz_sc00518.1.g00220.1.sm.mkhc Zpz_sc00519.1.g00020.1.am.mk Zpz_sc00519.1.g00080.1.sm.mk Zpz_sc00520.1.g00030.1.sm.mkhc Zpz_sc00520.1.g00100.1.am.mk Zpz_sc00520.1.g00170.1.sm.mk Zpz_sc00521.1.g00020.1.am.mk Zpz_sc00521.1.g00110.1.sm.mkhc Zpz_sc00521.1.g00330.1.sm.mkhc Zpz_sc00521.1.g00410.1.sm.mkhc Zpz_sc00522.1.g00020.1.sm.mk Zpz_sc00522.1.g00050.1.sm.mkhc Zpz_sc00522.1.g00090.1.sm.mkhc Zpz_sc00522.1.g00110.1.sm.mk
Zpz_sc00522.1.g00180.1.am.mk Zpz_sc00522.1.g00190.1.sm.mk Zpz_sc00522.1.g00300.1.sm.mkhc Zpz_sc00522.1.g00330.1.am.mkhc Zpz_sc00522.1.g00340.1.sm.mk Zpz_sc00523.1.g00050.1.am.mkhc Zpz_sc00523.1.g00130.1.am.mk Zpz_sc00523.1.g00150.1.sm.mk Zpz_sc00524.1.g00010.1.am.mk Zpz_sc00524.1.g00090.1.sm.mkhc Zpz_sc00524.1.g00150.1.sm.mkhc Zpz_sc00524.1.g00190.1.sm.mkhc Zpz_sc00524.1.g00210.1.am.mk Zpz_sc00524.1.g00250.1.sm.mk Zpz_sc00524.1.g00260.1.sm.mk Zpz_sc00525.1.g00020.1.sm.mkhc Zpz_sc00526.1.g00060.1.sm.mkhc Zpz_sc00526.1.g00140.1.am.mk Zpz_sc00526.1.g00150.1.sm.mkhc Zpz_sc00527.1.g00040.1.sm.mkhc Zpz_sc00527.1.g00160.1.sm.mk Zpz_sc00527.1.g00170.1.sm.mkhc Zpz_sc00527.1.g00190.1.sm.mk Zpz_sc00527.1.g00200.1.sm.mkhc Zpz_sc00527.1.g00210.1.am.mk
Zpz_sc00527.1.g00370.1.sm.mkhc Zpz_sc00528.1.g00070.1.am.mkhc Zpz_sc00528.1.g00130.1.sm.mk Zpz_sc00529.1.g00020.1.sm.mk Zpz_sc00529.1.g00040.1.sm.mk Zpz_sc00529.1.g00160.1.am.mk Zpz_sc00529.1.g00250.1.am.mk Zpz_sc00529.1.g00370.1.sm.mk Zpz_sc00530.1.g00100.1.sm.mkhc Zpz_sc00530.1.g00150.1.sm.mkhc Zpz_sc00530.1.g00160.1.am.mkhc Zpz_sc00531.1.g00010.1.sm.mk Zpz_sc00532.1.g00050.1.am.mk Zpz_sc00532.1.g00060.1.am.mk Zpz_sc00532.1.g00070.1.am.mk Zpz_sc00532.1.g00170.1.am.mk Zpz_sc00532.1.g00220.1.am.mkhc Zpz_sc00532.1.g00390.1.sm.mk Zpz_sc00532.1.g00400.1.sm.mk Zpz_sc00533.1.g00100.1.am.mk Zpz_sc00533.1.g00260.1.am.mk Zpz_sc00534.1.g00070.1.am.mk Zpz_sc00534.1.g00200.1.sm.mkhc Zpz_sc00535.1.g00110.1.sm.mk Zpz_sc00535.1.g00130.1.sm.mkhc
Zpz_sc00535.1.g00180.1.sm.mkhc Zpz_sc00535.1.g00230.1.sm.mk Zpz_sc00535.1.g00250.1.sm.mk Zpz_sc00535.1.g00330.1.am.mk Zpz_sc00535.1.g00350.1.sm.mk Zpz_sc00535.1.g00430.1.sm.mkhc Zpz_sc00536.1.g00050.1.sm.mk Zpz_sc00536.1.g00060.1.sm.mkhc Zpz_sc00536.1.g00090.1.am.mk Zpz_sc00536.1.g00100.1.am.mk Zpz_sc00536.1.g00130.1.am.mk Zpz_sc00536.1.g00280.1.sm.mk Zpz_sc00537.1.g00130.1.am.mk Zpz_sc00537.1.g00140.1.sm.mkhc Zpz_sc00538.1.g00030.1.am.mk Zpz_sc00538.1.g00110.1.sm.mk Zpz_sc00539.1.g00070.1.sm.mkhc Zpz_sc00539.1.g00170.1.am.mk Zpz_sc00539.1.g00210.1.am.mk Zpz_sc00541.1.g00030.1.am.mk Zpz_sc00542.1.g00040.1.sm.mkhc Zpz_sc00542.1.g00050.1.am.mk Zpz_sc00542.1.g00080.1.am.mk Zpz_sc00543.1.g00120.1.am.mk Zpz_sc00543.1.g00320.1.sm.mkhc
Zpz_sc00543.1.g00330.1.sm.mk Zpz_sc00544.1.g00060.1.sm.mkhc Zpz_sc00544.1.g00100.1.sm.mkhc Zpz_sc00544.1.g00130.1.sm.mk Zpz_sc00544.1.g00140.1.am.mk Zpz_sc00544.1.g00150.1.sm.mk Zpz_sc00544.1.g00160.1.am.mk Zpz_sc00545.1.g00110.1.sm.mk Zpz_sc00546.1.g00030.1.am.mk Zpz_sc00546.1.g00040.1.am.mkhc Zpz_sc00546.1.g00060.1.am.mkhc Zpz_sc00546.1.g00250.1.sm.mkhc Zpz_sc00547.1.g00130.1.am.mk Zpz_sc00547.1.g00180.1.sm.mkhc Zpz_sc00548.1.g00020.1.am.mk Zpz_sc00549.1.g00020.1.am.mk Zpz_sc00549.1.g00080.1.am.mk Zpz_sc00549.1.g00140.1.am.mk Zpz_sc00549.1.g00160.1.sm.mk Zpz_sc00550.1.g00030.1.am.mkhc Zpz_sc00550.1.g00100.1.sm.mk Zpz_sc00550.1.g00160.1.sm.mk Zpz_sc00550.1.g00170.1.sm.mkhc Zpz_sc00550.1.g00390.1.am.mk Zpz_sc00551.1.g00130.1.am.mk
Zpz_sc00551.1.g00190.1.am.mk Zpz_sc00551.1.g00200.1.am.mk Zpz_sc00552.1.g00090.1.am.mk Zpz_sc00553.1.g00190.1.am.mk Zpz_sc00553.1.g00310.1.sm.mk Zpz_sc00553.1.g00360.1.sm.mk Zpz_sc00554.1.g00080.1.am.mk Zpz_sc00554.1.g00240.1.am.mk Zpz_sc00554.1.g00350.1.am.mk Zpz_sc00555.1.g00040.1.am.mk Zpz_sc00555.1.g00050.1.am.mk Zpz_sc00555.1.g00120.1.am.mkhc Zpz_sc00555.1.g00150.1.am.mk Zpz_sc00556.1.g00050.1.sm.mkhc Zpz_sc00556.1.g00090.1.sm.mkhc Zpz_sc00556.1.g00250.1.sm.mk Zpz_sc00556.1.g00260.1.am.mk Zpz_sc00557.1.g00040.1.sm.mk Zpz_sc00557.1.g00160.1.sm.mkhc Zpz_sc00557.1.g00200.1.sm.mkhc Zpz_sc00557.1.g00310.1.sm.mkhc Zpz_sc00558.1.g00100.1.am.mk Zpz_sc00558.1.g00110.1.sm.mkhc Zpz_sc00558.1.g00190.1.am.mk Zpz_sc00559.1.g00200.1.sm.mk
Zpz_sc00559.1.g00250.1.am.mk Zpz_sc00560.1.g00020.1.am.mk Zpz_sc00560.1.g00060.1.am.mk Zpz_sc00560.1.g00070.1.am.mk Zpz_sc00560.1.g00200.1.am.mk Zpz_sc00560.1.g00340.1.sm.mk Zpz_sc00561.1.g00060.1.sm.mk Zpz_sc00561.1.g00070.1.am.mk Zpz_sc00561.1.g00080.1.am.mk Zpz_sc00561.1.g00100.1.am.mkhc Zpz_sc00562.1.g00010.1.sm.mk Zpz_sc00562.1.g00040.1.am.mk Zpz_sc00562.1.g00120.1.sm.mk Zpz_sc00562.1.g00130.1.am.mk Zpz_sc00562.1.g00150.1.sm.mk Zpz_sc00562.1.g00170.1.sm.mk Zpz_sc00562.1.g00220.1.sm.mkhc Zpz_sc00562.1.g00260.1.am.mk Zpz_sc00563.1.g00090.1.am.mk Zpz_sc00563.1.g00270.1.am.mk Zpz_sc00564.1.g00080.1.am.mk Zpz_sc00564.1.g00090.1.am.mk Zpz_sc00564.1.g00310.1.sm.mk Zpz_sc00565.1.g00290.1.sm.mk Zpz_sc00565.1.g00300.1.sm.mkhc
Zpz_sc00565.1.g00320.1.am.mk Zpz_sc00565.1.g00340.1.am.mk Zpz_sc00565.1.g00360.1.sm.mk Zpz_sc00567.1.g00010.1.am.mk Zpz_sc00567.1.g00020.1.sm.mk Zpz_sc00567.1.g00090.1.sm.mk Zpz_sc00567.1.g00120.1.sm.mk Zpz_sc00567.1.g00160.1.sm.mkhc Zpz_sc00567.1.g00220.1.sm.mk Zpz_sc00567.1.g00230.1.am.mk Zpz_sc00568.1.g00010.1.am.mk Zpz_sc00569.1.g00010.1.am.mkhc Zpz_sc00569.1.g00020.1.sm.mkhc Zpz_sc00569.1.g00220.1.am.mkhc Zpz_sc00569.1.g00250.1.sm.mk Zpz_sc00569.1.g00320.1.am.mk Zpz_sc00572.1.g00010.1.am.mk Zpz_sc00573.1.g00030.1.sm.mk Zpz_sc00573.1.g00080.1.sm.mk Zpz_sc00573.1.g00090.1.sm.mk Zpz_sc00573.1.g00100.1.sm.mk Zpz_sc00576.1.g00050.1.sm.mkhc Zpz_sc00576.1.g00080.1.am.mk Zpz_sc00576.1.g00110.1.am.mk Zpz_sc00576.1.g00130.1.am.mkhc
Zpz_sc00576.1.g00280.1.sm.mk Zpz_sc00576.1.g00290.1.sm.mk Zpz_sc00577.1.g00050.1.sm.mk Zpz_sc00577.1.g00060.1.am.mk Zpz_sc00578.1.g00110.1.am.mk Zpz_sc00578.1.g00200.1.am.mk Zpz_sc00578.1.g00210.1.am.mk Zpz_sc00579.1.g00020.1.sm.mkhc Zpz_sc00579.1.g00030.1.am.mk Zpz_sc00579.1.g00040.1.sm.mk Zpz_sc00579.1.g00180.1.sm.mkhc Zpz_sc00579.1.g00190.1.sm.mkhc Zpz_sc00580.1.g00220.1.sm.mkhc Zpz_sc00580.1.g00230.1.sm.mk Zpz_sc00580.1.g00250.1.sm.mkhc Zpz_sc00580.1.g00290.1.sm.mk Zpz_sc00582.1.g00020.1.sm.mkhc Zpz_sc00582.1.g00030.1.am.mk Zpz_sc00582.1.g00040.1.sm.mkhc Zpz_sc00582.1.g00070.1.sm.mk Zpz_sc00583.1.g00010.1.am.mk Zpz_sc00584.1.g00020.1.am.mk Zpz_sc00584.1.g00060.1.am.mk Zpz_sc00584.1.g00070.1.am.mk Zpz_sc00585.1.g00030.1.sm.mkhc
